Organism: Solanum tuberosum
Source: MapMan bin assignment (PLAZA 5.0)

Genes assigned to this bin (6):
- PGSC0003DMG400013199
- PGSC0003DMG400028454
- PGSC0003DMG400015391
- PGSC0003DMG400028617
- LOC102593481 (probable LRR receptor-like serine/threonine-protein kinase At1g07650)
- PGSC0003DMG401013731

MapMan bin: Protein modification > phosphorylation > TKL protein kinase superfamily > LRR-VIII protein kinase families > protein kinase (LRR-VIII-2)
Identifier: 18.4.1.8.2
Parent bin: Protein modification > phosphorylation > TKL protein kinase superfamily > LRR-VIII protein kinase families
